Organism: Lupinus albus
Source: MapMan bin assignment (PLAZA 5.0)

Genes assigned to this bin (4):
Lalb_Chr07g0187141 Lalb_Chr13g0294321 Lalb_Chr23g0278031 Lalb_Chr23g0278041

MapMan bin: Cellular respiration > oxidative phosphorylation > NADH dehydrogenase complex > non-core modules > component P1
Identifier: 2.4.1.4.8
Parent bin: Cellular respiration > oxidative phosphorylation > NADH dehydrogenase complex > non-core modules
